# Coenzyme metabolism > iron-sulfur cluster assembly machinery > plastid-to-cytosol iron-sulfur cluster transfer > transfer factor (NEET)

Organism: Phyllostachys edulis
Source: MapMan bin assignment (PLAZA 5.0)

Genes assigned to this bin (1):
- PH02Gene45970

Identifier: 7.11.4.1
Parent bin: Coenzyme metabolism > iron-sulfur cluster assembly machinery > plastid-to-cytosol iron-sulfur cluster transfer
